Organism: Dehalogenimonas etheniformans GP, genome GCF_014672715.2 (Chloroflexota); 4 of 9 orthologous groups of one pathway present.

- SecA, Preprotein translocase subunit SecA (COG0653): HX448_RS07400 (WP_102331633.1, 1081 aa)
- SecE, Preprotein translocase subunit SecE (COG0690): HX448_RS05825 (WP_102330190.1, 75 aa)
- SecY, Preprotein translocase subunit SecY (COG0201): HX448_RS01145 (WP_226846794.1, 438 aa)
- YidC, Membrane protein insertase Oxa1/YidC/SpoIIIJ (COG0706): HX448_RS05160 (WP_102330310.1, 317 aa)
Not found in this genome: SecB (COG1952), SecG (COG1314), Srp (COG0541), FtsY (COG0552), Oxa1 (COG1422)

Pathway or system: Sec pathway.
